Glycolysis / Gluconeogenesis - Porphyromonas sp. oral taxon 275
KEGG pathway porp00010
Organism: Porphyromonas sp. oral taxon 275 (Prokaryotes > Bacteria > Bacteroidota > Porphyromonas)
Derived from the reference map by orthology, which does not show that the pathway is active here.
Class: Metabolism > Carbohydrate metabolism

Glycolysis is the process of converting glucose into pyruvate and generating small amounts of ATP (energy) and NADH (reducing power). It is a central pathway that produces important precursor metabolites: six-carbon compounds of glucose-6P and fructose-6P and three-carbon compounds of glycerone-P, glyceraldehyde-3P, glycerate-3P, phosphoenolpyruvate, and pyruvate. Acetyl-CoA, another important precursor metabolite, is produced by oxidative decarboxylation of pyruvate. When the enzyme genes of this pathway are examined in completely sequenced genomes, the reaction steps of three-carbon compounds from glycerone-P to pyruvate form a conserved core module, which is found in almost all organisms and which sometimes contains operon structures in bacterial genomes. Gluconeogenesis is a synthesis pathway of glucose from noncarbohydrate precursors. It is essentially a reversal of glycolysis with minor variations of alternative paths.

## Glycolysis (Embden-Meyerhof pathway), glucose => pyruvate (module M00001, complete in this genome)
1) alpha-D-Glucose => alpha-D-Glucose 6-phosphate. ATP + alpha-D-Glucose <=> ADP + alpha-D-Glucose 6-phosphate (R01786, EC 2.7.1.2). Catalysed by glucokinase: J4862_00110.
2) alpha-D-Glucose 6-phosphate <=> D-Fructose 6-phosphate (R13199, EC 5.3.1.9). Catalysed by glucose-6-phosphate isomerase: J4862_03845.
3) D-Fructose 6-phosphate => D-Fructose 1,6-bisphosphate. ATP + D-Fructose 6-phosphate <=> ADP + D-Fructose 1,6-bisphosphate (R00756, EC 2.7.1.11). Catalysed by 6-phosphofructokinase 1: pfkA (J4862_08200).
4) D-Fructose 1,6-bisphosphate <=> Glycerone phosphate + D-Glyceraldehyde 3-phosphate (R01068, EC 4.1.2.13). Catalysed by fructose-bisphosphate aldolase, class II: J4862_03790.
5) Glycerone phosphate <=> D-Glyceraldehyde 3-phosphate. D-Glyceraldehyde 3-phosphate <=> Glycerone phosphate (R01015, EC 5.3.1.1). Catalysed by triosephosphate isomerase (TIM): J4862_03225.
6) D-Glyceraldehyde 3-phosphate <=> 3-Phospho-D-glyceroyl phosphate. D-Glyceraldehyde 3-phosphate + Orthophosphate + NAD+ <=> 3-Phospho-D-glyceroyl phosphate + NADH + H+ (R01061, EC 1.2.1.12). Catalysed by glyceraldehyde 3-phosphate dehydrogenase (phosphorylating): gap (J4862_06550).
7) 3-Phospho-D-glyceroyl phosphate <=> 3-Phospho-D-glycerate. ATP + 3-Phospho-D-glycerate <=> ADP + 3-Phospho-D-glyceroyl phosphate (R01512, EC 2.7.2.3). Catalysed by phosphoglycerate kinase: J4862_06580.
8) 3-Phospho-D-glycerate <=> 2-Phospho-D-glycerate. 2-Phospho-D-glycerate <=> 3-Phospho-D-glycerate (R01518, EC 5.4.2.11). Catalysed by 2,3-bisphosphoglycerate-dependent phosphoglycerate mutase: gpmA (J4862_02615).
9) 2-Phospho-D-glycerate <=> Phosphoenolpyruvate. 2-Phospho-D-glycerate <=> Phosphoenolpyruvate + H2O (R00658, EC 4.2.1.11). Catalysed by enolase 1/2/3: eno (J4862_03475).
10) Phosphoenolpyruvate => Pyruvate. ATP + Pyruvate <=> ADP + Phosphoenolpyruvate (R00200, EC 2.7.1.40). Catalysed by pyruvate kinase: pyk (J4862_00125).

## Pyruvate oxidation, pyruvate => acetyl-CoA (module M00307, complete in this genome)
1) Pyruvate + Thiamin diphosphate => 2-(alpha-Hydroxyethyl)thiamine diphosphate. Pyruvate + Thiamin diphosphate <=> 2-(alpha-Hydroxyethyl)thiamine diphosphate + CO2 (R00014, EC 1.2.4.1). Catalysed by pyruvate dehydrogenase E1 component subunit alpha: J4862_03635; pyruvate dehydrogenase E1 component subunit beta: J4862_03640.
2) 2-(alpha-Hydroxyethyl)thiamine diphosphate + Enzyme N6-(lipoyl)lysine <=> [Dihydrolipoyllysine-residue acetyltransferase] S-acetyldihydrolipoyllysine + Thiamin diphosphate (R03270, EC 1.2.4.1). Catalysed by pyruvate dehydrogenase E1 component subunit alpha: J4862_03635; pyruvate dehydrogenase E1 component subunit beta: J4862_03640.
3) [Dihydrolipoyllysine-residue acetyltransferase] S-acetyldihydrolipoyllysine <=> Acetyl-CoA + Enzyme N6-(dihydrolipoyl)lysine. Acetyl-CoA + Enzyme N6-(dihydrolipoyl)lysine <=> CoA + [Dihydrolipoyllysine-residue acetyltransferase] S-acetyldihydrolipoyllysine (R02569, EC 2.3.1.12). Catalysed by pyruvate dehydrogenase E2 component (dihydrolipoyllysine-residue acetyltransferase): J4862_03645.
Alternative to steps 1-3: Pyruvate => Acetyl-CoA. Pyruvate + CoA + NAD+ <=> Acetyl-CoA + CO2 + NADH + H+ (R00209, EC 1.2.1.104). Catalysed by pyruvate dehydrogenase E1 component subunit alpha: J4862_03635; pyruvate dehydrogenase E1 component subunit beta: J4862_03640; dihydrolipoyl dehydrogenase: lpdA (J4862_03650), lpdA (J4862_04190); pyruvate dehydrogenase E2 component (dihydrolipoyllysine-residue acetyltransferase): J4862_03645. Alternatively: 2 Reduced ferredoxin + Acetyl-CoA + CO2 + 2 H+ <=> 2 Oxidized ferredoxin + Pyruvate + CoA (R01196, EC 1.2.7.11). Catalysed by 2-oxoglutarate/2-oxoacid ferredoxin oxidoreductase subunit alpha: J4862_02745; 2-oxoglutarate/2-oxoacid ferredoxin oxidoreductase subunit beta: J4862_02750.
4) Enzyme N6-(dihydrolipoyl)lysine <=> Enzyme N6-(lipoyl)lysine. Enzyme N6-(dihydrolipoyl)lysine + NAD+ <=> Enzyme N6-(lipoyl)lysine + NADH + H+ (R07618, EC 1.8.1.4). Catalysed by dihydrolipoyl dehydrogenase: lpdA.

## Further reactions
D-Fructose 1,6-bisphosphate => D-Fructose 6-phosphate. D-Fructose 1,6-bisphosphate + H2O <=> D-Fructose 6-phosphate + Orthophosphate (R00762, EC 3.1.3.11). Catalysed by fructose-1,6-bisphosphatase III: J4862_05290.
alpha-D-Glucose <=> beta-D-Glucose (R01602, EC 5.1.3.3). Catalysed by aldose 1-epimerase: J4862_04000.
beta-D-Glucose => beta-D-Glucose 6-phosphate. ATP + beta-D-Glucose <=> ADP + beta-D-Glucose 6-phosphate (R01600, EC 2.7.1.2). Catalysed by glucokinase: J4862_00110.
alpha-D-Glucose 6-phosphate <=> beta-D-Glucose 6-phosphate (R02739, EC 5.3.1.9). Catalysed by glucose-6-phosphate isomerase: J4862_03845.
alpha-D-Glucose 6-phosphate <=> beta-D-Fructose 6-phosphate (R02740, EC 5.3.1.9). Catalysed by glucose-6-phosphate isomerase: J4862_03845.
D-Fructose 6-phosphate <=> D-Fructose 1,6-bisphosphate. Diphosphate + D-Fructose 6-phosphate <=> Orthophosphate + D-Fructose 1,6-bisphosphate (R00764, EC 2.7.1.90). Catalysed by diphosphate-dependent phosphofructokinase: J4862_01705.
Ethanol <=> Acetaldehyde. Ethanol + NADP+ <=> Acetaldehyde + NADPH + H+ (R00746, EC 1.1.1.2). Catalysed by alcohol dehydrogenase (NADP+): J4862_00930.
D-Glucose 1-phosphate <=> alpha-D-Glucose 6-phosphate (R00959, EC 5.4.2.2). Catalysed by phosphoglucomutase: J4862_03615.

## Modules complete in this genome
Glycolysis, core module involving three-carbon compounds (M00002)
Glycolysis (Embden-Meyerhof pathway), glucose => pyruvate (M00001)
Pyruvate oxidation, pyruvate => acetyl-CoA (M00307)
